Taurine biosynthesis in Asarcornis scutulata

Class: Organosulfur biosynthesis. Proteins placed by automatic annotation (unreviewed entries).

Sub-pathway: hypotaurine from L-cysteine
Step 1 of 2: cysteine dioxygenase (EC 1.13.11.20). Genes: Cdo1 (ASASCU_R10970, A0A7K7LJT5)
  L-cysteine + O2 = 3-sulfino-L-alanine + H(+) [RHEA:20441]
